Acarbose and validamycin biosynthesis - Aneurinibacillus thermoaerophilus
KEGG pathway athe00525
Organism: Aneurinibacillus thermoaerophilus (Prokaryotes > Bacteria > Bacilli > Aneurinibacillus)
Derived from the reference map by orthology, which does not show that the pathway is active here.
Class: Metabolism > Biosynthesis of other secondary metabolites

Reactions:
- D-Glucose 1-phosphate => dTDP-glucose. dTTP + D-Glucose 1-phosphate <=> Diphosphate + dTDP-glucose (R02328, EC 2.7.7.24). Catalysed by glucose-1-phosphate thymidylyltransferase: K3F53_10265.
